# Thiamine metabolism - Candidatus Bodocaedibacter vickermanii
KEGG pathway pbal00730
Organism: Candidatus Bodocaedibacter vickermanii (Prokaryotes > Bacteria > Alphaproteobacteria > Bodocaedibacter)
The steps and any description are KEGG's general ones. This genome's genes are matched to them by orthology.
Only part of this genome's gene assignments is listed here.
Class: Metabolism > Metabolism of cofactors and vitamins

## Reactions
  Thiamin diphosphate => Thiamin triphosphate. Thiamin diphosphate + ADP <=> Thiamin triphosphate + AMP (R11319, EC 2.7.4.3). Catalysed by adenylate kinase: adk (CPBP_00099).
  [Enzyme]-cysteine + L-Cysteine => [Enzyme]-S-sulfanylcysteine. [Enzyme]-cysteine + L-Cysteine <=> [Enzyme]-S-sulfanylcysteine + L-Alanine (R07460, EC 2.8.1.7). Catalysed by cysteine desulfurase: iscS_1 (CPBP_00731), iscS_2 (CPBP_00732).
